KBase model GCF_000093065.1: Reactions with no subsystem (part 2 of 2)
Organism: Candidatus Riesia pediculicola USDA
187 reactions and 120 genes.

- NADPH + H+ + 13-methyl-3-oxo-tetra-decanoyl-ACP <=> NADP + 13-methyl-3-hydroxy-tetra-decanoyl-ACP in the cytosol. 13-methyl-3-oxo-tetra-decanoyl-ACP:NADP+ oxidoreductase (EC 1.1.1.0), encoded by RIEPE_RS01685.
- 13-methyl-3-hydroxy-tetra-decanoyl-ACP => H2O + 13-methyl-trans-tetra-dec-2-enoyl-ACP in the cytosol. 13-methyl-3-hydroxy-tetra-decanoyl-ACP hydro-lyase (EC 4.2.1.0), no gene assigned.
- NADH + H+ + 13-methyl-trans-tetra-dec-2-enoyl-ACP => NAD + 13-methyl-tetra-decanoyl-ACP in the cytosol. 13-methyl-trans-tetra-dec-2-enoyl-ACP:NAD+ oxidoreductase (A-specific) (EC 1.3.1.0), encoded by RIEPE_RS00525.
- Malonyl-acyl-carrierprotein- + 13-methyl-tetra-decanoyl-ACP => CO2 + ACP + 15-methyl-3-oxo-hexa-decanoyl-ACP in the cytosol. 13-methyl-tetra-decanoyl-ACP:malonyl-[acyl-carrier-protein] C-acyltransferase (decarboxylating) (EC 2.3.1.0), encoded by RIEPE_RS01675.
- NADPH + H+ + 15-methyl-3-oxo-hexa-decanoyl-ACP <=> NADP + 15-methyl-3-hydroxy-hexa-decanoyl-ACP in the cytosol. 15-methyl-3-oxo-hexa-decanoyl-ACP:NADP+ oxidoreductase (EC 1.1.1.0), encoded by RIEPE_RS01685.
- 15-methyl-3-hydroxy-hexa-decanoyl-ACP => H2O + 15-methyl-trans-hexa-dec-2-enoyl-ACP in the cytosol. 15-methyl-3-hydroxy-hexa-decanoyl-ACP hydro-lyase (EC 4.2.1.0), no gene assigned.
- NADH + H+ + 15-methyl-trans-hexa-dec-2-enoyl-ACP => NAD + 15-methyl-hexa-decanoyl-ACP in the cytosol. 15-methyl-trans-hexa-dec-2-enoyl-ACP:NAD+ oxidoreductase (A-specific) (EC 1.3.1.0), encoded by RIEPE_RS00525.
- NADPH + H+ + 4-methyl-3-oxo-pentanoyl-ACP <=> NADP + 4-methyl-3-hydroxy-pentanoyl-ACP in the cytosol. 4-methyl-3-oxo-pentanoyl-ACP:NADP+ oxidoreductase (EC 1.1.1.0), encoded by RIEPE_RS01685.
- NADPH + H+ + 4-methyl-3-oxo-hexanoyl-ACP <=> NADP + 4-methyl-3-hydroxy-hexanoyl-ACP in the cytosol. 4-methyl-3-oxo-hexanoyl-ACP:NADP+ oxidoreductase (EC 1.1.1.0), encoded by RIEPE_RS01685.
- 4-methyl-3-hydroxy-hexanoyl-ACP => H2O + 4-methyl-trans-hex-2-enoyl-ACP in the cytosol. 4-methyl-3-hydroxy-hexanoyl-ACP hydro-lyase (EC 4.2.1.0), no gene assigned.
- NADH + H+ + 4-methyl-trans-hex-2-enoyl-ACP => NAD + 4-methyl-hexanoyl-ACP in the cytosol. 4-methyl-trans-hex-2-enoyl-ACP:NAD+ oxidoreductase (A-specific) (EC 1.3.1.0), encoded by RIEPE_RS00525.
- Malonyl-acyl-carrierprotein- + 4-methyl-hexanoyl-ACP => CO2 + ACP + 6-methyl-3-oxo-octanoyl-ACP in the cytosol. 4-methyl-hexanoyl-ACP:malonyl-[acyl-carrier-protein] C-acyltransferase (decarboxylating) (EC 2.3.1.0), encoded by RIEPE_RS01675.
- NADPH + H+ + 6-methyl-3-oxo-octanoyl-ACP <=> NADP + 6-methyl-3-hydroxy-octanoyl-ACP in the cytosol. 6-methyl-3-oxo-octanoyl-ACP:NADP+ oxidoreductase (EC 1.1.1.0), encoded by RIEPE_RS01685.
- 6-methyl-3-hydroxy-octanoyl-ACP => H2O + 6-methyl-trans-oct-2-enoyl-ACP in the cytosol. 6-methyl-3-hydroxy-octanoyl-ACP hydro-lyase (EC 4.2.1.0), no gene assigned.
- NADH + H+ + 6-methyl-trans-oct-2-enoyl-ACP => NAD + 6-methyl-octanoyl-ACP in the cytosol. 6-methyl-trans-oct-2-enoyl-ACP:NAD+ oxidoreductase (A-specific) (EC 1.3.1.0), encoded by RIEPE_RS00525.
- Malonyl-acyl-carrierprotein- + 6-methyl-octanoyl-ACP => CO2 + ACP + 8-methyl-3-oxo-decanoyl-ACP in the cytosol. 6-methyl-octanoyl-ACP:malonyl-[acyl-carrier-protein] C-acyltransferase (decarboxylating) (EC 2.3.1.0), encoded by RIEPE_RS01675.
- NADPH + H+ + 8-methyl-3-oxo-decanoyl-ACP <=> NADP + 8-methyl-3-hydroxy-decanoyl-ACP in the cytosol. 8-methyl-3-oxo-decanoyl-ACP:NADP+ oxidoreductase (EC 1.1.1.0), encoded by RIEPE_RS01685.
- 8-methyl-3-hydroxy-decanoyl-ACP => H2O + 8-methyl-trans-dec-2-enoyl-ACP in the cytosol. 8-methyl-3-hydroxy-decanoyl-ACP hydro-lyase (EC 4.2.1.0), no gene assigned.
- NADH + H+ + 8-methyl-trans-dec-2-enoyl-ACP => NAD + 8-methyl-decanoyl-ACP in the cytosol. 8-methyl-trans-dec-2-enoyl-ACP:NAD+ oxidoreductase (A-specific) (EC 1.3.1.0), encoded by RIEPE_RS00525.
- Malonyl-acyl-carrierprotein- + 8-methyl-decanoyl-ACP => CO2 + ACP + 10-methyl-3-oxo-dodecanoyl-ACP in the cytosol. 8-methyl-decanoyl-ACP:malonyl-[acyl-carrier-protein] C-acyltransferase (decarboxylating) (EC 2.3.1.0), encoded by RIEPE_RS01675.
- NADPH + H+ + 10-methyl-3-oxo-dodecanoyl-ACP <=> NADP + 10-methyl-3-hydroxy-dodecanoyl-ACP in the cytosol. 10-methyl-3-oxo-dodecanoyl-ACP:NADP+ oxidoreductase (EC 1.1.1.0), encoded by RIEPE_RS01685.
- 10-methyl-3-hydroxy-dodecanoyl-ACP => H2O + 10-methyl-trans-dodec-2-enoyl-ACP in the cytosol. 10-methyl-3-hydroxy-dodecanoyl-ACP hydro-lyase (EC 4.2.1.0), no gene assigned.
- NADH + H+ + 10-methyl-trans-dodec-2-enoyl-ACP => NAD + 10-methyl-dodecanoyl-ACP in the cytosol. 10-methyl-trans-dodec-2-enoyl-ACP:NAD+ oxidoreductase (A-specific) (EC 1.3.1.0), encoded by RIEPE_RS00525.
- Malonyl-acyl-carrierprotein- + 10-methyl-dodecanoyl-ACP => CO2 + ACP + 12-methyl-3-oxo-tetra-decanoyl-ACP in the cytosol. 10-methyl-dodecanoyl-ACP:malonyl-[acyl-carrier-protein] C-acyltransferase (decarboxylating) (EC 2.3.1.0), encoded by RIEPE_RS01675.
- NADPH + H+ + 12-methyl-3-oxo-tetra-decanoyl-ACP <=> NADP + 12-methyl-3-hydroxy-tetra-decanoyl-ACP in the cytosol. 12-methyl-3-oxo-tetra-decanoyl-ACP:NADP+ oxidoreductase (EC 1.1.1.0), encoded by RIEPE_RS01685.
- 12-methyl-3-hydroxy-tetra-decanoyl-ACP => H2O + 12-methyl-trans-tetra-dec-2-enoyl-ACP in the cytosol. 12-methyl-3-hydroxy-tetra-decanoyl-ACP hydro-lyase (EC 4.2.1.0), no gene assigned.
- NADH + H+ + 12-methyl-trans-tetra-dec-2-enoyl-ACP => NAD + 12-methyl-tetra-decanoyl-ACP in the cytosol. 12-methyl-trans-tetra-dec-2-enoyl-ACP:NAD+ oxidoreductase (A-specific) (EC 1.3.1.0), encoded by RIEPE_RS00525.
- Malonyl-acyl-carrierprotein- + 12-methyl-tetra-decanoyl-ACP => CO2 + ACP + 14-methyl-3-oxo-hexa-decanoyl-ACP in the cytosol. 12-methyl-tetra-decanoyl-ACP:malonyl-[acyl-carrier-protein] C-acyltransferase (decarboxylating) (EC 2.3.1.0), encoded by RIEPE_RS01675.
- NADPH + H+ + 14-methyl-3-oxo-hexa-decanoyl-ACP <=> NADP + 14-methyl-3-hydroxy-hexa-decanoyl-ACP in the cytosol. 14-methyl-3-oxo-hexa-decanoyl-ACP:NADP+ oxidoreductase (EC 1.1.1.0), encoded by RIEPE_RS01685.
- 14-methyl-3-hydroxy-hexa-decanoyl-ACP => H2O + 14-methyl-trans-hexa-dec-2-enoyl-ACP in the cytosol. 14-methyl-3-hydroxy-hexa-decanoyl-ACP hydro-lyase (EC 4.2.1.0), no gene assigned.
- NADH + H+ + 14-methyl-trans-hexa-dec-2-enoyl-ACP => NAD + 14-methyl-hexa-decanoyl-ACP in the cytosol. 14-methyl-trans-hexa-dec-2-enoyl-ACP:NAD+ oxidoreductase (A-specific) (EC 1.3.1.0), encoded by RIEPE_RS00525.
- => DNA replication in the cytosol. DNA replication, encoded by RIEPE_RS01705 and RIEPE_RS01045 and RIEPE_RS01480 and RIEPE_RS02575 and RIEPE_RS02505 and RIEPE_RS00305 and RIEPE_RS02545 and RIEPE_RS02535 and RIEPE_RS00345 and RIEPE_RS01295 and RIEPE_RS02420 and RIEPE_RS00640 and RIEPE_RS00645.
- Isopentenyldiphosphate + all-trans-Heptaprenyl diphosphate => PPi + H+ + Farnesylfarnesylgeraniol in the cytosol. rxn12008 (EC 2.5.1.-), encoded by RIEPE_RS01210. KEGG R05611.
- H2O + gly-asp-L <=> Glycine + L-Aspartate in the cytosol. aminopeptidase (EC 3.4.13.18), encoded by RIEPE_RS01545 or RIEPE_RS01120.
- H2O + Gly-Phe <=> Glycine + L-Phenylalanine in the cytosol. Gly-Phe aminopeptidase (EC 3.4.11.2), encoded by RIEPE_RS01545 or RIEPE_RS01120.
- H2O + L-alanylglycine <=> Glycine + L-Alanine in the cytosol. aminopeptidase (EC 3.4.13.18), encoded by RIEPE_RS01545 or RIEPE_RS01120.
- H2O + Gly-Tyr <=> Glycine + L-Tyrosine in the cytosol. Gly-Try aminopeptidase (EC 3.4.11.2), encoded by RIEPE_RS01545 or RIEPE_RS01120.
- H2O + Gly-Gln <=> Glycine + L-Glutamine in the cytosol. aminopeptidase (EC 3.4.13.18), encoded by RIEPE_RS01545 or RIEPE_RS01120.
- H2O + Gly-Cys <=> Glycine + L-Cysteine in the cytosol. Gly-Cys aminopeptidase (EC 3.4.11.2), encoded by RIEPE_RS01545 or RIEPE_RS01120.
- H2O + gly-glu-L <=> L-Glutamate + Glycine in the cytosol. methionyl aminopeptidase, encoded by RIEPE_RS01545 or RIEPE_RS01120.
- ATP + L-Glutamate + 10-Formyltetrahydrofolate => ADP + Phosphate + H+ + 10-Formyl-THF-L-glutamate in the cytosol. 10-Formyltetrahydrofolate:L-glutamate ligase (ADP-forming) (EC 6.3.2.12, 6.3.2.17), encoded by RIEPE_RS02185. KEGG R01654.
- H2O + ala-L-glu-L <=> L-Glutamate + L-Alanine in the cytosol. methionyl aminopeptidase, encoded by RIEPE_RS01545 or RIEPE_RS01120.
- H2O + ala-L-Thr-L <=> L-Alanine + L-Threonine in the cytosol. methionyl aminopeptidase, encoded by RIEPE_RS01545 or RIEPE_RS01120.
- H2O + Ala-Gln <=> L-Alanine + L-Glutamine in the cytosol. aminopeptidase (EC 3.4.13.18), encoded by RIEPE_RS01545 or RIEPE_RS01120.
- H2O + ala-L-asp-L <=> L-Alanine + L-Aspartate in the cytosol. aminopeptidase (EC 3.4.13.18), encoded by RIEPE_RS01545 or RIEPE_RS01120.
- H2O + Ala-His <=> L-Alanine + L-Histidine in the cytosol. aminopeptidase (EC 3.4.13.18), encoded by RIEPE_RS01545 or RIEPE_RS01120.
- H2O + H+ + met-L-ala-L <=> L-Alanine + L-Methionine in the cytosol. methionyl aminopeptidase, encoded by RIEPE_RS01545 or RIEPE_RS01120.
- H2O + Gly-Met <=> Glycine + L-Methionine in the cytosol. aminopeptidase (EC 3.4.13.18), encoded by RIEPE_RS01545 or RIEPE_RS01120.
- H2O + Gly-Leu <=> Glycine + L-Leucine in the cytosol. Gly-Leu aminopeptidase (EC 3.4.11.2), encoded by RIEPE_RS01545 or RIEPE_RS01120.
- H2O + gly-asn-L <=> Glycine + L-Asparagine in the cytosol. methionyl aminopeptidase, encoded by RIEPE_RS01545 or RIEPE_RS01120.
- NADH + Acetate + Glycine + 2 H+ => H2O + NAD + L-Threonine in the cytosol. Threonine dehydrogenase, no gene assigned.
- ATP + NH3 + L-Aspartate => ADP + Phosphate + H+ + L-Asparagine in the cytosol. L-Aspartate:ammonia ligase (ADP-forming) (EC 6.3.1.4), no gene assigned. KEGG R00482.
- NAD + TTP <=> NADP + H+ + dTDP in the cytosol. NAD kinase (dTTP) (EC 2.7.1.23), encoded by RIEPE_RS01345.
- H2O + gly-pro-L => Glycine + L-Proline in the cytosol. methionyl aminopeptidase, encoded by RIEPE_RS01545 or RIEPE_RS01120.
- NADH + H+ + 14-methyl-trans-pentadec-2-enoyl-ACP => NAD + 14-methyl-pentadecanoyl-ACP in the cytosol. 14-methyl-trans-pentadec-2-enoyl-ACP:NAD+ oxidoreductase (A-specific) (EC 1.3.1.0), encoded by RIEPE_RS00525.
- Acetyl-CoA + Carboxybiotin-carboxyl-carrier protein => Malonyl-CoA + Holo-[carboxylase] in the cytosol. Acetyl-CoA:carbon-dioxide ligase (ADP-forming) (EC 6.4.1.2), encoded by RIEPE_RS01475 and RIEPE_RS02180. KEGG R04386.
- NADH + H+ + 10-methyl-trans-undec-2-enoyl-ACP => NAD + 10-methyl-undecanoyl-ACP in the cytosol. 10-methyl-trans-undec-2-enoyl-ACP:NAD+ oxidoreductase (A-specific) (EC 1.3.1.0), encoded by RIEPE_RS00525.
- Malonyl-acyl-carrierprotein- + 10-methyl-undecanoyl-ACP => CO2 + ACP + 12-methyl-3-oxo-tridecanoyl-ACP in the cytosol. 10-methyl-undecanoyl-ACP:malonyl-[acyl-carrier-protein] C-acyltransferase (decarboxylating) (EC 2.3.1.0), encoded by RIEPE_RS01675.
- NADPH + H+ + 12-methyl-3-oxo-tridecanoyl-ACP <=> NADP + 12-methyl-3-hydroxy-tridecanoyl-ACP in the cytosol. 12-methyl-3-oxo-tridecanoyl-ACP:NADP+ oxidoreductase (EC 1.1.1.0), encoded by RIEPE_RS01685.
- NADH + H+ + 6-methyl-trans-hept-2-enoyl-ACP => NAD + 6-methyl-heptanoyl-ACP in the cytosol. 6-methyl-trans-hept-2-enoyl-ACP:NAD+ oxidoreductase (A-specific) (EC 1.3.1.0), encoded by RIEPE_RS00525.
- Malonyl-acyl-carrierprotein- + 6-methyl-heptanoyl-ACP => CO2 + ACP + 8-methyl-3-oxo-nonanoyl-ACP in the cytosol. 6-methyl-heptanoyl-ACP:malonyl-[acyl-carrier-protein] C-acyltransferase (decarboxylating) (EC 2.3.1.0), encoded by RIEPE_RS01675.
- NADPH + H+ + 8-methyl-3-oxo-nonanoyl-ACP <=> NADP + 8-methyl-3-hydroxy-nonanoyl-ACP in the cytosol. 8-methyl-3-oxo-nonanoyl-ACP:NADP+ oxidoreductase (EC 1.1.1.0), encoded by RIEPE_RS01685.
- H+ + dATP + GMP <=> GDP + dADP in the cytosol. guanylate kinase (GMP:dATP), encoded by RIEPE_RS00625.
- => RNA transcription in the cytosol. RNA transcription, encoded by RIEPE_RS02555 and RIEPE_RS02500 and RIEPE_RS01830 and RIEPE_RS01370 and RIEPE_RS01150 and RIEPE_RS02525 and RIEPE_RS02580 and RIEPE_RS01730 and RIEPE_RS01725 and RIEPE_RS00215 and RIEPE_RS00655.
- H2O + Ala-Leu => L-Alanine + L-Leucine in the cytosol. aminopeptidase (EC 3.4.13.18), encoded by RIEPE_RS01545 or RIEPE_RS01120.
- O2 + 2-Octaprenyl-6-methoxyphenol => H2O + 2-Octaprenyl-6-methoxy-1,4-benzoquinone in the cytosol. 2-octaprenyl-6-methoxyphenol hydroxylase, encoded by RIEPE_RS00485.
- => Protein biosynthesis in the cytosol. Protein biosynthesis, encoded by RIEPE_RS01815 and RIEPE_RS00395 and RIEPE_RS01915 and RIEPE_RS02225 and RIEPE_RS01470 and RIEPE_RS00210 and RIEPE_RS01875 and RIEPE_RS01925 and RIEPE_RS00245 and RIEPE_RS00385 and RIEPE_RS00400 and RIEPE_RS01885 and RIEPE_RS02570 and RIEPE_RS01920 and RIEPE_RS01935 and RIEPE_RS00805 and RIEPE_RS01835 and RIEPE_RS02375 and RIEPE_RS02485 and RIEPE_RS01655 and RIEPE_RS02385 and RIEPE_RS01860 and RIEPE_RS00505 and RIEPE_RS01940 and RIEPE_RS01945 and RIEPE_RS01095 and RIEPE_RS01870 and RIEPE_RS01735 and RIEPE_RS01960 and RIEPE_RS01100 and RIEPE_RS01425 and RIEPE_RS00110 and RIEPE_RS01275 and RIEPE_RS01300 and RIEPE_RS01865 and RIEPE_RS01740 and RIEPE_RS01840 and RIEPE_RS00340 and RIEPE_RS02715 and RIEPE_RS01125 and RIEPE_RS02120 and RIEPE_RS02310 and RIEPE_RS01895 and RIEPE_RS01855 and RIEPE_RS00835 and RIEPE_RS01540 and RIEPE_RS01205 and RIEPE_RS01135 and RIEPE_RS01950 and RIEPE_RS01315 and RIEPE_RS00650 and RIEPE_RS01845 and RIEPE_RS02510 and RIEPE_RS01105 and RIEPE_RS01910 and RIEPE_RS02480 and RIEPE_RS01825 and RIEPE_RS00530 and RIEPE_RS00410 and RIEPE_RS01745 and RIEPE_RS00115 and RIEPE_RS01900 and RIEPE_RS02220 and RIEPE_RS00220 and RIEPE_RS01890 and RIEPE_RS01200 and RIEPE_RS01965 and RIEPE_RS01930 and RIEPE_RS01880 and RIEPE_RS02465 and RIEPE_RS01670 and RIEPE_RS00405.
- hexadecanoyl-acp + Malonyl-acyl-carrierprotein- => CO2 + ACP + 3-Oxooctodecanoyl-ACP in the cytosol. 3-Oxooctodecanoyl-ACP:malonyl-[acyl-carrier-protein] C-acyltransferase (decarboxylating) (EC 2.3.1.0), encoded by RIEPE_RS01675.
- NADPH + H+ + 3-Oxooctodecanoyl-ACP <=> NADP + 3-Hydroxyoctodecanoyl-ACP in the cytosol. 3-Hydroxyoctodecanoyl-ACP:NADP+ oxidoreductase (EC 1.1.1.0), encoded by RIEPE_RS01685.
- H2O + 5-Hydroxyisourate => CO2 + H+ + (R)-Allantoin in the cytosol. rxn04132, no gene assigned. KEGG R06063.
- NADH + H+ + 4-methyl-trans-pent-2-enoyl-ACP => NAD + 4-methyl-pentanoyl-ACP in the cytosol. 4-methyl-trans-pent-2-enoyl-ACP:NAD+ oxidoreductase (A-specific) (EC 1.3.1.0), encoded by RIEPE_RS00525.
- Malonyl-acyl-carrierprotein- + 4-methyl-pentanoyl-ACP => CO2 + ACP + 6-methyl-3-oxo-heptanoyl-ACP in the cytosol. 4-methyl-pentanoyl-ACP:malonyl-[acyl-carrier-protein] C-acyltransferase (decarboxylating) (EC 2.3.1.0), encoded by RIEPE_RS01675.
- NADPH + H+ + 6-methyl-3-oxo-heptanoyl-ACP <=> NADP + 6-methyl-3-hydroxy-heptanoyl-ACP in the cytosol. 6-methyl-3-oxo-heptanoyl-ACP:NADP+ oxidoreductase (EC 1.1.1.0), encoded by RIEPE_RS01685.
- NADH + H+ + 12-methyl-trans-tridec-2-enoyl-ACP => NAD + 12-methyl-tridecanoyl-ACP in the cytosol. 12-methyl-trans-tridec-2-enoyl-ACP:NAD+ oxidoreductase (A-specific) (EC 1.3.1.0), encoded by RIEPE_RS00525.
- Malonyl-acyl-carrierprotein- + 12-methyl-tridecanoyl-ACP => CO2 + ACP + 14-methyl-3-oxo-pentadecanoyl-ACP in the cytosol. 12-methyl-tridecanoyl-ACP:malonyl-[acyl-carrier-protein] C-acyltransferase (decarboxylating) (EC 2.3.1.0), encoded by RIEPE_RS01675.
- NADPH + H+ + 14-methyl-3-oxo-pentadecanoyl-ACP <=> NADP + 14-methyl-3-hydroxy-pentadecanoyl-ACP in the cytosol. 14-methyl-3-oxo-pentadecanoyl-ACP:NADP+ oxidoreductase (EC 1.1.1.0), encoded by RIEPE_RS01685.
- H+ + Glycerol-3-phosphate + Palmitoyl-CoA => CoA + 1-hexadecanoyl-sn-glycerol 3-phosphate in the cytosol. glycerol-3-phosphate: acyl-coa acyltransferase (16:0) (EC 2.3.1.15), encoded by RIEPE_RS02245.
- Palmitoyl-CoA + 1-hexadecanoyl-sn-glycerol 3-phosphate => CoA + 1,2-dihexadecanoyl-sn-glycerol 3-phosphate in the cytosol. palmitoyl-1-acylglycerol-3-phosphate O-acyltransferase (EC 2.3.1.51), encoded by RIEPE_RS01610.
- D-glucose-6-phosphate <=> D-fructose-6-phosphate in the cytosol. D-glucose-6-phosphate aldose-ketose-isomerase (EC 5.3.1.9), encoded by RIEPE_RS02235. KEGG R00771.
- NAD + Dihydrolipoamide <=> NADH + H+ + Lipoamide in the cytosol. Dihydrolipoamide:NAD+ oxidoreductase (EC 1.8.1.4), encoded by RIEPE_RS00475. KEGG R01698.
- NADH + H+ + 8-methyl-trans-non-2-enoyl-ACP => NAD + 8-methyl-nonanoyl-ACP in the cytosol. 8-methyl-trans-non-2-enoyl-ACP:NAD+ oxidoreductase (A-specific) (EC 1.3.1.0), encoded by RIEPE_RS00525.
- Malonyl-acyl-carrierprotein- + 8-methyl-nonanoyl-ACP => CO2 + ACP + 10-methyl-3-oxo-undecanoyl-ACP in the cytosol. 8-methyl-nonanoyl-ACP:malonyl-[acyl-carrier-protein] C-acyltransferase (decarboxylating) (EC 2.3.1.0), encoded by RIEPE_RS01675.
- NADPH + H+ + 10-methyl-3-oxo-undecanoyl-ACP <=> NADP + 10-methyl-3-hydroxy-undecanoyl-ACP in the cytosol. 10-methyl-3-oxo-undecanoyl-ACP:NADP+ oxidoreductase (EC 1.1.1.0), encoded by RIEPE_RS01685.
- H2O + 5-Hydroxyisourate => CO2 + H+ + Allantoin in the cytosol. rxn04133, no gene assigned. KEGG R06064.
- H2O2 + trdrd => 2 H2O + trdox in the cytosol. hydrogen peroxide reductase (thioredoxin) (EC 1.11.1.-), encoded by RIEPE_RS01015.
- NADH + H+ + trans-Octodec-2-enoyl-ACP => NAD + Octodecanoyl-ACP in the cytosol. trans-Octodec-2-enoyl-ACP:NAD+ oxidoreductase (A-specific) (EC 1.3.1.0), encoded by RIEPE_RS00525.
- NAD + 4-Hydroxy-benzylalcohol => NADH + H+ + p-Hydroxybenzaldehyde in the cytosol. 4-hydroxy-benzyl-alcohol dehydrogenase, no gene assigned.
- H2O + NAD + N2 => NADH + H+ + Nitrous oxide in the cytosol. Nitrogen:(NAD) oxidoreductase (N2O-forming) (EC 1.7.99.6), no gene assigned.
- 2-Oxoglutarate + H+ + Isochorismate => CO2 + Pyruvate + SHCHC in the cytosol. menaquinone biosynthesis protein-related (EC 2.5.1.64, 4.1.1.71, 4.1.3.-), no gene assigned.
- Pyruvate + 2-Hydroxyethyl-ThPP => TPP + ALCTT in the cytosol. 2-Acetolactate pyruvate-lyase (carboxylating) (EC 2.2.1.6), no gene assigned. KEGG R03050.
- 2 H2O + 2 Tiglyl-CoA => O2 + 2 2-Methylbutyryl-CoA in the cytosol. (S)-2-methylbutanoyl-CoA:oxygen 2,3-oxidoreductase (EC 1.3.99.2), no gene assigned.
- 2 O2 + 2 H+ + CoproporphyrinogenIII => 2 CO2 + 2 H2O2 + ProtoporphyrinogenIX in the cytosol. coproporphyrinogen oxidase, no gene assigned.
- CO2 + H+ + Propionyl-CoA + Reducedferredoxin => CoA + 2-Oxobutyrate + Oxidizedferredoxin in the cytosol. 2-oxobutanoate:ferredoxin 2-oxidoreductase (CoA-propionylating) (EC 1.2.7.1, 1.2.7.2), no gene assigned.
- 2-Oxobutyrate + 2-Hydroxyethyl-ThPP => TPP + 2-Aceto-2-hydroxybutanoate in the cytosol. (S)-2-Aceto-2-hydroxybutanoate pyruvate-lyase (carboxylating) (EC 2.2.1.6), no gene assigned. KEGG R04673.
- 2 H2O + NADP + H+ + 2 Citrulline + 2 NO => NADPH + 3 O2 + 2 L-Arginine in the cytosol. L-Arginine,NADPH:oxygen oxidoreductase (nitric-oxide-forming) (EC 1.14.13.39), no gene assigned.
- 2 Hydantoin-propionate => O2 + 2 H+ + 2 4-Imidazolone-5-propanoate in the cytosol. rxn00050 (EC 1.14.13.-), no gene assigned.
- Allantoate => H2O + Allantoin in the cytosol. Allantoin amidohydrolase (EC 3.5.2.5), no gene assigned. KEGG R02424.
- S-Adenosyl-L-methionine + Putrescine => CO2 + 5-Methylthioadenosine + Spermidine in the cytosol. Spermidine synthase, no gene assigned.
- H+ + 5-Methylthioadenosine + L-Homoserine => H2O + S-Adenosyl-L-methionine in the cytosol. S-Adenosyl-L-methionine hydrolase (EC 3.3.1.2), no gene assigned. KEGG R00175.
- S-Adenosyl-homocysteine + H+ + 5-Methyltetrahydropteroyltri-L-glutamate => S-Adenosyl-L-methionine + Tetrahydropteroyltri-L-glutamate in the cytosol. Methyltransferase (EC 2.1.1.-), no gene assigned.
- NADH + L-Serine + H+ + Tetrahydropteroyltri-L-glutamate => H2O + NAD + Glycine + 5-Methyltetrahydropteroyltri-L-glutamate in the cytosol. 5-methyltetrahydropteroyltri-l-glutamate synthesis, no gene assigned.